gibberellin biosynthesis I (non C-3, non C-13 hydroxylation)

Organism: Rosa multiflora
Source: RmultifloraCyc enzyme list, placed on PMN pathways by enzyme name (computationally predicted pathway/genome database)

Steps:
1. gibberellin A12 + 2-oxoglutarate + dioxygen => gibberellin A15 (open lactone form) + succinate + CO2 (EC 1.14.11; RXN1F-162)
   enzyme: (gibberellin-12), 2-oxoglutarate:oxygen oxidoreductase, encoded by RMU_SC0005947.1_G000014, RMU_SC0020670.1_G000001, RMU_SC0001144.1_G000008, RMU_SC0001144.1_G000010, RMU_SC0001144.1_G000018, RMU_SC0001144.1_G000020, RMU_SC0001144.1_G000029, RMU_SC0029287.1_G000001, RMU_SC0043064.1_G000001, RMU_SC0002300.1_G000001, RMU_SC0002300.1_G000013, RMU_SC0007920.1_G000031, RMU_SC0003221.1_G000048, RMU_SSC0000050.1_G000020, RMU_SSC0000050.1_G000026, RMU_SSC0000050.1_G000027, RMU_SSC0000050.1_G000028, RMU_SSC0000116.1_G000048
2. gibberellin A15 (open lactone form) + dioxygen + 2-oxoglutarate => gibberellin A24 + H2O + CO2 + succinate (EC 1.14.11; RXN1F-163)
   enzyme: (gibberellin-15), 2-oxoglutarate:oxygen oxidoreductase, encoded by RMU_SC0005947.1_G000014, RMU_SC0020670.1_G000001, RMU_SC0001144.1_G000008, RMU_SC0001144.1_G000010, RMU_SC0001144.1_G000018, RMU_SC0001144.1_G000020, RMU_SC0001144.1_G000029, RMU_SC0029287.1_G000001, RMU_SC0043064.1_G000001, RMU_SC0002300.1_G000001, RMU_SC0002300.1_G000013, RMU_SC0007920.1_G000031, RMU_SC0003221.1_G000048, RMU_SSC0000050.1_G000020, RMU_SSC0000050.1_G000026, RMU_SSC0000050.1_G000027, RMU_SSC0000050.1_G000028, RMU_SSC0000116.1_G000048
3. gibberellin A24 + dioxygen + 2-oxoglutarate => H+ + gibberellin A9 + 2 CO2 + succinate (EC 1.14.11; RXN1F-164)
   enzyme: (gibberellin-24), 2-oxoglutarate:oxygen oxidoreductase, encoded by RMU_CO8495233.1_G000001, RMU_SC0005947.1_G000014, RMU_SC0006129.1_G000002, RMU_SC0020670.1_G000001, RMU_SC0001144.1_G000008, RMU_SC0001144.1_G000010, RMU_SC0001144.1_G000018, RMU_SC0001144.1_G000020, RMU_SC0001144.1_G000029, RMU_SC0029287.1_G000001, RMU_SC0036821.1_G000001, RMU_SC0043064.1_G000001, RMU_SC0002300.1_G000001, RMU_SC0002300.1_G000013, RMU_SC0007920.1_G000031, RMU_SC0003221.1_G000048, RMU_SC0004458.1_G000003, RMU_SSC0000050.1_G000020, RMU_SSC0000050.1_G000026, RMU_SC0004871.1_G000010, RMU_SSC0000050.1_G000027, RMU_SSC0000050.1_G000028, RMU_SSC0000116.1_G000048
4. gibberellin A9 + 2-oxoglutarate + dioxygen => gibberellin A4 + succinate + CO2 (EC 1.14.11; RXN1F-165)
   no enzyme is linked to this step in the database
5. gibberellin A24 + 2-oxoglutarate + dioxygen => H+ + gibberellin A25 + CO2 + succinate (EC 1.14.11; RXN1F-99)
   no enzyme is linked to this step in the database
   follows step 2
6. gibberellin A25 + 2-oxoglutarate + dioxygen => gibberellin A13 + succinate + CO2 (EC 1.14.11; RXN-6541)
   no enzyme is linked to this step in the database
7. gibberellin A24 + 2-oxoglutarate + dioxygen => gibberellin A36 + succinate + CO2 (EC 1.14.11; RXN-6523)
   no enzyme is linked to this step in the database
   follows step 2

Genes (23): RMU_SC0005947.1_G000014, RMU_SC0020670.1_G000001, RMU_SC0001144.1_G000008, RMU_SC0001144.1_G000010, RMU_SC0001144.1_G000018, RMU_SC0001144.1_G000020, RMU_SC0001144.1_G000029, RMU_SC0029287.1_G000001, RMU_SC0043064.1_G000001, RMU_SC0002300.1_G000001, RMU_SC0002300.1_G000013, RMU_SC0007920.1_G000031, RMU_SC0003221.1_G000048, RMU_SSC0000050.1_G000020, RMU_SSC0000050.1_G000026, RMU_SSC0000050.1_G000027, RMU_SSC0000050.1_G000028, RMU_SSC0000116.1_G000048, RMU_CO8495233.1_G000001, RMU_SC0006129.1_G000002, RMU_SC0036821.1_G000001, RMU_SC0004458.1_G000003, RMU_SC0004871.1_G000010

Identifier: PWY-5070
Synonyms: gibberellin biosynthesis I (late C-3 hydroxylation); gibberellin biosynthesis I (late C-13 hydroxylation)
Pathway class: Gibberellin biosynthesis
Linked pathways: gibberellin A12 -> GA12 biosynthesis
Evidence in the reference record: experimental
References: PMID 5638147, 11986764, 15075394

Summary (from the reference record of this pathway):
General Information: At the time of this review, 136 fully characterized gibberellins (starting with GA1 [PMID 5638147]) have been identified in more than a hundred vascular plant species, seven bacteria and seven fungi [PMID 11986764]. Of these gibberellins only a few have biological activity. Many of the GAs identified early in the history of the discovery of these hormones are the ones which possess the highest biological activity. These include GA1, GA3, GA4, GA5, GA6 and GA7. GA1 is the most active GA for stem elongation in Zea mays and Pisum sativum, while GA4 is the most active GA in Cucurbitaceae and in Arabidopsis thaliana. GA3 (gibberellic acid), on the other hand, has been identified in more than 40 plants and is the major GA in the fungus Gibberella fujikuroi. GA3 is used commercially to promote seed germination, stem elongation and fruit growth. In Lolium, GA5 and GA6 have been shown to enhance flowering, whilst GA1 and GA4 enhanced stem elongation [PMID 12475622]. Gibberellins are diterpenes which, in higher plants, are synthesized in the plastids from glyceraldehyde-3-phosphate and pyruvate via the isopentenyl diphosphate (IPP). They all have either 19 or 20 carbon units grouped into either four or five ring systems (see C20 skeleton and C19 skeleton, respectively). The fifth ring is a lactone ring. GAs containing a tetracyclic ent-gibberellane structure (C20 skeleton) are called C20-GAs, whereas GAs containing a pentacyclic 20-nor-ent-gibberellane structure (C19 skeleton) are called C19-GAs. C20-GAs do not usually have biological activity but can be metabolized to active C19-GAs (note that not all C19-GAs are bioactive). Gibberellins are believed to be synthesized in young tissues of the shoot and also the developing seed. It is uncertain whether young root tissues also produce gibberellins. There is also some evidence that leaves may be the source of some biosynthesis. Active gibberellins show many physiological effects, each depending on the type of gibberellin present as well as the species of plant. Some of the physiological processes stimulated by gibberellins are: i) stimulation of stem elongation by stimulating cell division and elongation, ii) stimulation of bolting/flowering in response to long days, iii) interruption of seed dormancy in plants requiring stratification or light to induce germination, iv) stimulation of enzyme production (α-amylases) in germinating cereal grains for mobilization of seed reserves, v) induction of maleness in dioecious flowers (sex expression), vi) parthenocarpic (seedless) fruit development, and vii) delay of senescence in leaves and citrus fruits. Certain commercial chemicals which are used to stunt growth do so in part because they block the synthesis of gibberellins. Some of these chemicals are phosphon D, amo-1618, cycocel, ancymidol and paclobutrazol (more inhibitors of GA biosynthesis can be found in ). During active growth, the plant will maintain giberellin homeostasis by metabolizing most gibberellins by rapid hydroxylation to inactive conjugates. Active gibberellin A3 is degraded much slower which helps to explain the symptoms observed in the disease bakanae caused by the rice pathogen Gibberella fujikuroi. This pathogen produces large amounts of GA3 which it secretes. Inactive conjugates might be stored or translocated via the phloem and xylem before their release (activation) at the proper time and in the proper tissue. This Pathways: GA12, the first true gibberellin is synthesized in plastids (see GA12 biosynthesis). It is then further oxidized in the cytosol to a wide range of gibberellins. Depending on the sequence of hydroxylation at the 3β- and 13-positions, parallel pathways branch from GA12 to the C19-GAs, the number and prevalence of these branch pathways varying from species to species. The presence of the non 3, 13-hydroxylation branch pathway (also known as late 3, 13-hydroxylation), a pathway originating from GA12 and leading to the hydroxylated C19 GA4 has been demonstrated in many species including rice, wheat and Arabidopsis thaliana [PMID 15075394, 16160850, 2236013]. Enzymes: The reactions of this pathway are catalyzed by 2-oxoglutarate-dependent dioxygenases. The first enzyme, gibberellin 20-oxidase, catalyzes the removal of C-20, thereby forming the C19-skeleton in GA4. This enzyme performs the sequential oxidation of C-20 to the alcohol and aldehyde, followed by the removal of the C atom through formation of the 4, 10-lactone ring. The alcohol intermediate (GA15) must be in its open lactone form (free alcohol) to be catalyzed by the enzyme. It is however extracted from plants in its closed δ-lactone form (gibberellin A15 (closed lactone form)) which is no longer oxidized by GA20-oxidases. Although it is not certain whether this form occurs naturally in planta or is an artifact of the extraction procedure, it is interesting to note that spinach cell-free extracts contain an enzyme able to catalyze the conversion of the δ-lactone form to its free alcohol form. Additional oxidation reactions leading to the formation of growth-active GAs such as GA4 are performed by gibberellin 3-oxidases which, depending on the species, are varyingly regiospecific.
